Vesicle trafficking > post-Golgi trafficking > clathrin coated vesicle (CCV) machinery > TPLATE cargo co-adaptor complex > component TML
Carpinus fangiana, MapMan bin assignment (PLAZA 5.0)

Identifier: 22.3.1.7.2
Parent bin: Vesicle trafficking > post-Golgi trafficking > clathrin coated vesicle (CCV) machinery > TPLATE cargo co-adaptor complex

Genes assigned to this bin (1):
- Cfa013507
